# Phenylalanine, tyrosine and tryptophan biosynthesis - Candidiatus Paracoxiella cheracis
KEGG pathway cchr00400
Organism: Candidiatus Paracoxiella cheracis (Prokaryotes > Bacteria > other Gammaproteobacteria > Paracoxiella)
The steps and any description are KEGG's general ones. This genome's genes are matched to them by orthology.
Only part of this genome's gene assignments is listed here.
Class: Metabolism > Amino acid metabolism

## Shikimate pathway, phosphoenolpyruvate + erythrose-4P => chorismate (module M00022, complete in this genome)
1. Phosphoenolpyruvate + D-Erythrose 4-phosphate => 2-Dehydro-3-deoxy-D-arabino-heptonate 7-phosphate. Phosphoenolpyruvate + D-Erythrose 4-phosphate + H2O <=> 2-Dehydro-3-deoxy-D-arabino-heptonate 7-phosphate + Orthophosphate (R01826, EC 2.5.1.54). Catalysed by 3-deoxy-7-phosphoheptulonate synthase: aroF (ACJMKR_04630).
2. 2-Dehydro-3-deoxy-D-arabino-heptonate 7-phosphate => 3-Dehydroquinate. 2-Dehydro-3-deoxy-D-arabino-heptonate 7-phosphate <=> 3-Dehydroquinate + Orthophosphate (R03083, EC 4.2.3.4). Catalysed by 3-dehydroquinate synthase: aroB (ACJMKR_00425).
3. 3-Dehydroquinate <=> 3-Dehydroshikimate. 3-Dehydroquinate <=> 3-Dehydroshikimate + H2O (R03084, EC 4.2.1.10). Catalysed by 3-dehydroquinate dehydratase II: aroQ (ACJMKR_10495).
4. 3-Dehydroshikimate <=> Shikimate. Shikimate + NADP+ <=> 3-Dehydroshikimate + NADPH + H+ (R02413, EC 1.1.1.25). Catalysed by shikimate dehydrogenase: aroE (ACJMKR_00450).
5. Shikimate => Shikimate 3-phosphate. Reaction R02412.
6. Shikimate 3-phosphate <=> 5-O-(1-Carboxyvinyl)-3-phosphoshikimate. Phosphoenolpyruvate + Shikimate 3-phosphate <=> Orthophosphate + 5-O-(1-Carboxyvinyl)-3-phosphoshikimate (R03460, EC 2.5.1.19). Catalysed by 3-phosphoshikimate 1-carboxyvinyltransferase: aroA (ACJMKR_04125).
7. 5-O-(1-Carboxyvinyl)-3-phosphoshikimate => Chorismate. 5-O-(1-Carboxyvinyl)-3-phosphoshikimate <=> Chorismate + Orthophosphate (R01714, EC 4.2.3.5). Catalysed by chorismate synthase: aroC (ACJMKR_04850).

## Further reactions
- Chorismate => Anthranilate. Chorismate + Ammonia <=> Anthranilate + Pyruvate + H2O (R00985, EC 4.1.3.27). Catalysed by anthranilate synthase component I: ACJMKR_04675; anthranilate synthase component II: ACJMKR_04665.
- Chorismate => Anthranilate. Chorismate + L-Glutamine <=> Anthranilate + Pyruvate + L-Glutamate (R00986, EC 4.1.3.27). Catalysed by anthranilate synthase component I: ACJMKR_04675; anthranilate synthase component II: ACJMKR_04665.
- Indoleglycerol phosphate <=> L-Tryptophan. L-Serine + Indoleglycerol phosphate <=> L-Tryptophan + D-Glyceraldehyde 3-phosphate + H2O (R02722, EC 4.2.1.20). Catalysed by tryptophan synthase alpha chain: trpA (ACJMKR_04635).
- Phenylpyruvate <=> L-Phenylalanine. L-Phenylalanine + 2-Oxoglutarate <=> Phenylpyruvate + L-Glutamate (R00694, EC 2.6.1.1). Catalysed by aspartate aminotransferase: ACJMKR_04055.
- 3-(4-Hydroxyphenyl)pyruvate <=> L-Tyrosine. L-Tyrosine + 2-Oxoglutarate <=> 3-(4-Hydroxyphenyl)pyruvate + L-Glutamate (R00734, EC 2.6.1.1). Catalysed by aspartate aminotransferase: ACJMKR_04055.
- Indoleglycerol phosphate <=> Indole. Indoleglycerol phosphate <=> Indole + D-Glyceraldehyde 3-phosphate (R02340, EC 4.2.1.20). Catalysed by tryptophan synthase alpha chain: trpA.
- Indole => L-Tryptophan. L-Serine + Indole <=> L-Tryptophan + H2O (R00674, EC 4.2.1.20). Catalysed by tryptophan synthase alpha chain: trpA.

## Modules complete in this genome
- Shikimate pathway, phosphoenolpyruvate + erythrose-4P => chorismate (M00022)
